Pathway: Oocyte meiosis - Vidua chalybeata (village indigobird)
KEGG pathway vcha04114
Organism: Vidua chalybeata (village indigobird) (Eukaryotes > Animals > Birds > Passeriformes)
Projected from a reference pathway through KEGG orthologs, so not all of it need apply to this organism.
Only part of this genome's gene assignments is listed here.
Class: Cellular Processes > Cell growth and death

[Interactions and regulation (reference wiring, genes placed by orthology)]
* INS activates IGF1R.
* IGF1 activates IGF1R.
* Progesterone is linked to AR (relation type not given).
* PLK1 activates CPEB2 group (CPEB2, CPEB3, CPEB1, CPEB4) by phosphorylation.
* MOS activates MAP2K1 by phosphorylation.
* MAP2K1 activates MAPK1 by phosphorylation.
* MAPK1 activates RPS6KA3 group (RPS6KA3, RPS6KA2, RPS6KA6, RPS6KA1) by phosphorylation.
* CALM2 group (CALM2, CALM1, CALML4, 128788272 [CALM]) activates PPP3CA group (PPP3CA, PPP3CB, PPP3CC, PPP3R1) and CAMK2D group (CAMK2D, CAMK2G, CAMK2A, CAMK2B).
* PPP3CA group activates the complex of ANAPC1 group (ANAPC1, ANAPC2, CDC27, ANAPC5, CDC16, ANAPC7, ANAPC10, ANAPC11, CDC26, ANAPC13, ANAPC15, ANAPC16) + CDC20 by dephosphorylation.
* The complex of ANAPC1 group + CDC20 inhibits PTTG1 by ubiquitination.
* PTTG1 inhibits ESPL1.
* MAD2L1/MAD2L2 inhibits ANAPC1 group by phosphorylation.
* CCNE2/CCNE1 inhibits ANAPC1 group by phosphorylation.
* The complex of ANAPC1 group + CDC20 inhibits CCNB2 by ubiquitination.
* The complex of CDK1 + CCNB2 activates SLK and CPEB2 group by phosphorylation.
* SLK activates PLK1 by phosphorylation.
* The complex of ANAPC1 group + CDC20 inhibits CCNB2 and PTTG1 by ubiquitination.
* SGO1 binds the complex of PPP2R5D group (PPP2R5D, PPP2R5A, PPP2R5C, PPP2R5E) + PPP2R1A/PPP2CB/PPP2CA.

[Genes]
* CDK1 (128791458): cyclin-dependent kinase 1 [K02087; EC 2.7.11.22, 2.7.11.23]
* CALM2 (128785013): calmodulin [K02183]
* 128788272: calmodulin [K02183]
* CALM1 (128789424): calmodulin [K02183]
* CALML4 (128794928): calmodulin [K02183]
* ESPL1 (128801431): separase [K02365; EC 3.4.22.49]
* MAD2L1 (128787016): mitotic spindle assembly checkpoint protein MAD2 [K02537]
* CPEB2 (128787666): cytoplasmic polyadenylation element-binding protein [K02602]
* CPEB3 (128791278): cytoplasmic polyadenylation element-binding protein [K02602]
* CPEB1 (128794486): cytoplasmic polyadenylation element-binding protein [K02602]
* CPEB4 (128795476): cytoplasmic polyadenylation element-binding protein [K02602]
* SKP1 (128795585): S-phase kinase-associated protein 1 [K03094]
* CUL1 (128785429): cullin 1 [K03347]
* ANAPC1 (128785711): anaphase-promoting complex subunit 1 [K03348]
* ANAPC2 (128798430): anaphase-promoting complex subunit 2 [K03349]
* CDC27 (128800105): anaphase-promoting complex subunit 3 [K03350]
* ANAPC5 (128797333): anaphase-promoting complex subunit 5 [K03352]
* CDC16 (128784322): anaphase-promoting complex subunit 6 [K03353]
* ANAPC7 (128797425): anaphase-promoting complex subunit 7 [K03354]
* ANAPC10 (128787162): anaphase-promoting complex subunit 10 [K03357]
* ANAPC11 (128797773): anaphase-promoting complex subunit 11 [K03358]
* CDC26 (128798620): anaphase-promoting complex subunit 12 [K03359]
* BTRC (128791720): F-box and WD-40 domain protein 1/11 [K03362]
* FBXW11 (128795605): F-box and WD-40 domain protein 1/11 [K03362]
* CDC20 (128792531): cell division cycle 20, cofactor of APC complex [K03363]
* PPP2R1A (128802334): serine/threonine-protein phosphatase 2A regulatory subunit A [K03456]
* RBX1 (128787773): E3 ubiquitin-protein ligase RBX1 [K03868; EC 2.3.2.32]
* PRKACB (128792067): protein kinase A [K04345; EC 2.7.11.11]
* PPP3CA (128787111): serine/threonine-protein phosphatase 2B catalytic subunit [K04348; EC 3.1.3.16]
* PPP3CB (128791202): serine/threonine-protein phosphatase 2B catalytic subunit [K04348; EC 3.1.3.16]
* PPP3CC (128800986): serine/threonine-protein phosphatase 2B catalytic subunit [K04348; EC 3.1.3.16]
* MOS (128801611): proto-oncogene serine/threonine-protein kinase mos [K04367; EC 2.7.11.1]
* MAP2K1 (128794638): mitogen-activated protein kinase kinase 1 [K04368; EC 2.7.12.2]
* MAPK1 (128796975): mitogen-activated protein kinase 1/3 [K04371; EC 2.7.11.24]
* RPS6KA3 (128783554): ribosomal protein S6 kinase alpha-1/2/3/6 [K04373; EC 2.7.11.1]
* RPS6KA2 (128785690): ribosomal protein S6 kinase alpha-1/2/3/6 [K04373; EC 2.7.11.1]
* RPS6KA6 (128795086): ribosomal protein S6 kinase alpha-1/2/3/6 [K04373; EC 2.7.11.1]
* RPS6KA1 (128799775): ribosomal protein S6 kinase alpha-1/2/3/6 [K04373; EC 2.7.11.1]
* PPP2CB (128786921): serine/threonine-protein phosphatase 2A catalytic subunit [K04382; EC 3.1.3.16]
* PPP2CA (128795586): serine/threonine-protein phosphatase 2A catalytic subunit [K04382; EC 3.1.3.16]
* MAPK12 (128787726): p38 MAP kinase [K04441; EC 2.7.11.24]
* MAPK11 (128787727): p38 MAP kinase [K04441; EC 2.7.11.24]
* MAPK13 (128799516): p38 MAP kinase [K04441; EC 2.7.11.24]
* MAPK14 (128799517): p38 MAP kinase [K04441; EC 2.7.11.24]
* CAMK2D (128786635): calcium/calmodulin-dependent protein kinase (CaM kinase) II [K04515; EC 2.7.11.17]
* CAMK2G (128791253): calcium/calmodulin-dependent protein kinase (CaM kinase) II [K04515; EC 2.7.11.17]
* CAMK2A (128795574): calcium/calmodulin-dependent protein kinase (CaM kinase) II [K04515; EC 2.7.11.17]
* CAMK2B (128800889): calcium/calmodulin-dependent protein kinase (CaM kinase) II [K04515; EC 2.7.11.17]
* INS (128790092): insulin [K04526]
* ITPR1 (128793998): inositol 1,4,5-triphosphate receptor type 1 [K04958]
* ITPR2 (128787803): inositol 1,4,5-triphosphate receptor type 2 [K04959]
* IGF1R (128794563): insulin-like growth factor 1 receptor [K05087; EC 2.7.10.1]
* IGF1 (128787861): insulin-like growth factor 1 [K05459]
* PPP3R1 (128785477): serine/threonine-protein phosphatase 2B regulatory subunit [K06268]
* PPP1CB (128785127): serine/threonine-protein phosphatase PP1 catalytic subunit [K06269; EC 3.1.3.16]
* PPP1CA (128790032): serine/threonine-protein phosphatase PP1 catalytic subunit [K06269; EC 3.1.3.16]
* PPP1CC (128797244): serine/threonine-protein phosphatase PP1 catalytic subunit [K06269; EC 3.1.3.16]
* CCNE2 (128787184): G1/S-specific cyclin-E1 [K06626]
* CCNE1 (128793829): G1/S-specific cyclin-E1 [K06626]
* YWHAE (128797987): 14-3-3 protein epsilon [K06630]
* PLK1 (128796232): polo-like kinase 1 [K06631; EC 2.7.11.21]
* PTTG1 (128795553): securin [K06635]
* SMC1B (128788348): structural maintenance of chromosome 1 [K06636]
* SMC3 (128791332): structural maintenance of chromosome 3 (chondroitin sulfate proteoglycan 6) [K06669]
* ADCY1 (128793496): adenylate cyclase 1 [K08041; EC 4.6.1.1]
* ADCY2 (128784440): adenylate cyclase 2 [K08042; EC 4.6.1.1]
* ADCY5 (128790848): adenylate cyclase 5 [K08045; EC 4.6.1.1]
* ADCY6 (128801516): adenylate cyclase 6 [K08046; EC 4.6.1.1]
* ADCY7 (128793578): adenylate cyclase 7 [K08047; EC 4.6.1.1]
* ADCY8 (128796809): adenylate cyclase 8 [K08048; EC 4.6.1.1]
* ADCY9 (128796024): adenylate cyclase 9 [K08049; EC 4.6.1.1]
* AR (128795217): androgen receptor [K08557]
* SPDYA (128784980): speedy [K08694]
* SLK (128791678): STE20-like kinase [K08836; EC 2.7.11.1]
* SGO1 (128789885): shugoshin-like 1 [K11580]
* PPP2R5D (128785278): serine/threonine-protein phosphatase 2A regulatory subunit B' [K11584]
* PPP2R5A (128785702): serine/threonine-protein phosphatase 2A regulatory subunit B' [K11584]
* PPP2R5C (128789288): serine/threonine-protein phosphatase 2A regulatory subunit B' [K11584]
* PPP2R5E (128789303): serine/threonine-protein phosphatase 2A regulatory subunit B' [K11584]
* ANAPC13 (128793130): anaphase-promoting complex subunit 13 [K12456]
* MAD2L2 (128798858): mitotic spindle assembly checkpoint protein MAD2B [K13728]
* YWHAZ (128785688): 14-3-3 protein beta/theta/zeta [K16197]
* YWHAQ (128785750): 14-3-3 protein beta/theta/zeta [K16197]
* YWHAB (128796629): 14-3-3 protein beta/theta/zeta [K16197]
* YWHAH (128797332): 14-3-3 protein gamma/eta [K16198]
* YWHAG (128798112): 14-3-3 protein gamma/eta [K16198]
* CCNB2 (128794578): G2/mitotic-specific cyclin-B2 [K21770]
* ANAPC15 (128802550): anaphase-promoting complex subunit 15 [K25228]
* ANAPC16 (128791143): anaphase-promoting complex subunit 16 [K25229]
